# Alanine, aspartate and glutamate metabolism - Actinomarinicola tropica
KEGG pathway atq00250
Organism: Actinomarinicola tropica (Prokaryotes > Bacteria > Actinomycetota > Actinomarinicola)
Projected from a reference pathway through KEGG orthologs, so not all of it need apply to this organism.
Class: Metabolism > Amino acid metabolism

Reactions:
L-Glutamate <=> Ammonia + 2-Oxoglutarate. L-Glutamate + NADP+ + H2O <=> 2-Oxoglutarate + Ammonia + NADPH + H+ (R00248, EC 1.4.1.4). Catalysed by glutamate dehydrogenase (NADP+): GH723_00290.
L-Glutamate => L-Glutamine. ATP + L-Glutamate + Ammonia <=> ADP + Orthophosphate + L-Glutamine (R00253, EC 6.3.1.2). Catalysed by glutamine synthetase: GH723_16300, GH723_16305.
L-Glutamine => Ammonia + L-Glutamate. L-Glutamine + H2O <=> L-Glutamate + Ammonia (R00256, EC 3.5.1.2, 6.3.5.5). Catalysed by carbamoyl-phosphate synthase large subunit: carB (GH723_08750); carbamoyl-phosphate synthase small subunit: carA (GH723_08745); phosphoribosylformylglycinamidine synthase subunit PurQ / glutaminase: purQ (GH723_17585).
L-Glutamine => Carbamoyl phosphate. 2 ATP + L-Glutamine + HCO3- + H2O <=> 2 ADP + Orthophosphate + L-Glutamate + Carbamoyl phosphate (R00575, EC 6.3.5.5). Catalysed by carbamoyl-phosphate synthase large subunit: carB; carbamoyl-phosphate synthase small subunit: carA.
L-Glutamine => D-Glucosamine 6-phosphate. L-Glutamine + D-Fructose 6-phosphate <=> L-Glutamate + D-Glucosamine 6-phosphate (R00768, EC 2.6.1.16). Catalysed by glutamine---fructose-6-phosphate transaminase (isomerizing): GH723_01530.
L-Glutamine => 5-Phosphoribosylamine. 5-Phosphoribosylamine + Diphosphate + L-Glutamate <=> L-Glutamine + 5-Phospho-alpha-D-ribose 1-diphosphate + H2O (R01072, EC 2.4.2.14). Catalysed by amidophosphoribosyltransferase: purF (GH723_17570).
Pyruvate => L-Alanine. L-Alanine + NAD+ + H2O <=> Pyruvate + Ammonia + NADH + H+ (R00396, EC 1.4.1.1). Catalysed by alanine dehydrogenase: ald (GH723_14435).
L-Alanine => Pyruvate. L-Alanine + Glyoxylate <=> Pyruvate + Glycine (R00369, EC 2.6.1.44). Catalysed by alanine-glyoxylate transaminase / serine-glyoxylate transaminase / serine-pyruvate transaminase: GH723_13145.
L-Aspartate <=> Oxaloacetate. L-Aspartate + 2-Oxoglutarate <=> Oxaloacetate + L-Glutamate (R00355, EC 2.6.1.1). Catalysed by aspartate aminotransferase: GH723_05930.
L-Aspartate => Oxaloacetate. L-Aspartate + H2O + Oxygen <=> Oxaloacetate + Ammonia + Hydrogen peroxide (R00357, EC 1.4.3.16). Catalysed by L-aspartate oxidase: GH723_16050.
L-Aspartate <=> L-Asparagine. ATP + L-Aspartate + L-Glutamine + H2O <=> AMP + Diphosphate + L-Asparagine + L-Glutamate (R00578, EC 6.3.5.4). Catalysed by asparagine synthase (glutamine-hydrolysing): GH723_12495.
L-Aspartate => N6-(1,2-Dicarboxyethyl)-AMP. GTP + IMP + L-Aspartate <=> GDP + Orthophosphate + N6-(1,2-Dicarboxyethyl)-AMP (R01135, EC 6.3.4.4). Catalysed by adenylosuccinate synthase: GH723_17620.
N6-(1,2-Dicarboxyethyl)-AMP => Fumarate. N6-(1,2-Dicarboxyethyl)-AMP <=> Fumarate + AMP (R01083, EC 4.3.2.2). Catalysed by adenylosuccinate lyase: GH723_17605.
L-Aspartate => N-Carbamoyl-L-aspartate. Carbamoyl phosphate + L-Aspartate <=> Orthophosphate + N-Carbamoyl-L-aspartate (R01397, EC 2.1.3.2). Catalysed by aspartate carbamoyltransferase catalytic subunit: GH723_08735.
L-Aspartate => N-(L-Arginino)succinate. ATP + L-Citrulline + L-Aspartate <=> AMP + Diphosphate + N-(L-Arginino)succinate (R01954, EC 6.3.4.5). Catalysed by argininosuccinate synthase: argG (GH723_08920).
N-(L-Arginino)succinate => Fumarate. N-(L-Arginino)succinate <=> Fumarate + L-Arginine (R01086, EC 4.3.2.1). Catalysed by argininosuccinate lyase: argH (GH723_08925).
